# External stimuli response > temperature

Organism: Solanum tuberosum
Source: MapMan bin assignment (Mercator4 v7, UniTato)

External stimuli response > temperature > cold response (29):
Soltu.DM.02G023790, Soltu.DM.01G011310, Soltu.DM.01G048810, Soltu.DM.05G004110, Sotub05g020840, Soltu.DM.03G003640, Soltu.DM.05G004230, Soltu.DM.07G015100, Soltu.DM.03G016740, Soltu.DM.05G014670, Soltu.DM.02G014230, Soltu.DM.01G050870, Soltu.DM.02G017180, Soltu.DM.03G016720, PGSC0003DMG400046716, Soltu.DM.01G011290, Soltu.DM.03G016710, Soltu.DM.03G016730, Soltu.DM.03G016700, Soltu.DM.01G050880, Soltu.DM.10G017210, Soltu.DM.02G008720, Soltu.DM.06G024810, Soltu.DM.07G023770, Soltu.DM.02G000880,
Soltu.DM.02G000900, Soltu.DM.03G032550, Soltu.DM.10G000710, Soltu.DM.03G016750

External stimuli response > temperature > heat response (12):
- Soltu.DM.02G019490
- Soltu.DM.02G031120
- Soltu.DM.03G020710
- Soltu.DM.03G029350
- Soltu.DM.06G028080
- Soltu.DM.08G003940
- Soltu.DM.08G013140
- Soltu.DM.08G022390
- Soltu.DM.09G004220
- Soltu.DM.09G027790
- Soltu.DM.09G027850
- Soltu.DM.09G027860

26 > 5 > 1 (8):
Soltu.DM.05G023390, Soltu.DM.02G031190, Soltu.DM.02G013430, Soltu.DM.02G014300, Soltu.DM.08G005170, Soltu.DM.08G029960, Soltu.DM.01G019510, Soltu.DM.02G032970

Identifier: 26.5
Parent bin: External stimuli response
Child terms with annotated genes: External stimuli response > temperature > cold response (29); External stimuli response > temperature > heat response (12); 26 > 5 > 1 (8)
